A KEGG organism pathway
Organism: Streptomyces drozdowiczii (Prokaryotes > Bacteria > Actinomycetota > Streptomyces)
The steps and any description are KEGG's general ones. This genome's genes are matched to them by orthology.

[Interactions and regulation (reference wiring, genes placed by orthology)]
ptsP activates NEH16_07285 [ptsH] by phosphorylation.
NEH16_07285 [ptsH] activates NEH16_27115 [crr], NEH16_20055 [nagE] and NEH16_14130 [scrA] by phosphorylation.
NEH16_27115 [crr] is linked to D-Glucose 6-phosphate (relation type not given).
NEH16_20055 [nagE] is linked to N-Acetyl-D-glucosamine 6-phosphate (relation type not given).
NEH16_27115 [crr] is linked to Maltose 6'-phosphate/D-Glucose 6-phosphate (relation type not given).
NEH16_14130 [scrA] is linked to Sucrose 6-phosphate (relation type not given).
NEH16_27115 [crr] is linked to Arbutin 6-phosphate/Salicin 6-phosphate/6-Phospho-beta-D-glucosyl-(1,4)-D-glucose (relation type not given).
NEH16_27115 [crr] is linked to N-Acetylmuramic acid 6-phosphate (relation type not given).
NEH16_27115 [crr] is linked to alpha,alpha'-Trehalose 6-phosphate (relation type not given).
D-Glucose is linked to NEH16_27115 [crr] (relation type not given).
N-Acetyl-D-glucosamine is linked to NEH16_20055 [nagE] (relation type not given).
Maltose/D-Glucose is linked to NEH16_27115 [crr] (relation type not given).
Sucrose is linked to NEH16_14130 [scrA] (relation type not given).
Arbutin/Salicin/Cellobiose is linked to NEH16_27115 [crr] (relation type not given).
alpha,alpha-Trehalose is linked to NEH16_27115 [crr] (relation type not given).
N-Acetylmuramate is linked to NEH16_27115 [crr] (relation type not given).

[Genes]
ptsP (NEH16_27110): phosphoenolpyruvate--protein phosphotransferase [K08483; EC 2.7.3.9]
NEH16_07285: HPr family phosphocarrier protein [K02784]
NEH16_27115: PTS glucose transporter subunit IIA [K02777; EC 2.7.1.-]
NEH16_20055: PTS transporter subunit EIIC [K02804; EC 2.7.1.193]
NEH16_14130: PTS transporter subunit EIIC [K02810; EC 2.7.1.211]

The pathway described above: Phosphotransferase system (PTS) - Streptomyces drozdowiczii
KEGG pathway sdrz02060
Class: Environmental Information Processing > Membrane transport
